Organism: Acromyrmex insinuator. Proteins placed by automatic annotation (unreviewed entries).

Sub-pathway: dimethylallyl diphosphate from isopentenyl diphosphate
Step 1 of 1: isopentenyl-diphosphate Delta-isomerase (EC 5.3.3.2). Genes: Idi1 (G6Z75_0013279, A0A836JJP7)
  isopentenyl diphosphate = dimethylallyl diphosphate [RHEA:23284]

Pathway: dimethylallyl diphosphate biosynthesis (isoprenoid biosynthesis) in Acromyrmex insinuator.
